MapMan bin: Nutrient uptake > metal homeostasis > iron > iron storage > iron transporter (VIT)
Species: Cardamine hirsuta
Database: MapMan bin assignment (PLAZA 5.0)
Identifier: 25.4.2.4.3
Parent bin: Nutrient uptake > metal homeostasis > iron > iron storage

Genes assigned to this bin (1):
- CARHR144350
